DUMP biosynthesis in Caldibacillus thermoamylovorans

Class: Pyrimidine metabolism. Proteins placed by automatic annotation (unreviewed entries).

Sub-pathway: dUMP from dCTP (dUTP route)
Step 2 of 2: dUTP diphosphatase (EC 3.6.1.23). Genes: dut (BT1A1_2437, A0A090J311)
  dUTP + H2O = dUMP + diphosphate + H(+) [RHEA:10248]
